Fatty acid beta-oxidation in Paracoccus liaowanqingii

Class: Lipid metabolism. Proteins placed by automatic annotation (unreviewed entries).

Member: 3-hydroxyacyl-CoA dehydrogenase (EC 1.1.1.35). Genes: E4L95_13925 (A0A4Z1CB01), E4L95_11310 (A0A4Z1CLH2)
  a (3S)-3-hydroxyacyl-CoA + NAD(+) = a 3-oxoacyl-CoA + NADH + H(+) [RHEA:22432]
